489.7 (emmamglass/ProbioticsAndWomensHealth): Glycerophospholipid metabolism
Organism: Neisseria polysaccharea
19 reactions and 13 genes.
The model file names no subsystems; reactions are grouped by the subsystem or pathway that their identifiers have in BiGG, VMH, KEGG or MetaCyc, so a group may be only a fragment of its pathway.
The model names genes by KEGG entries, such as nmt:NMV_1425. These are probably homologs, not this organism's own genes.

reaction | equation | compartment | EC | gene rule | PMID
rxn06090_c: Phsophatidyl-L-serine carboxy-lyase | ps_BS + H+ <-> Phosphatidylethanolamine + CO2 | cytosol | 4.1.1.65 | nmt:NMV_1425 or lbl:LBL_1850 or lbj:LBJ_1632 | -
rxn06088_c: Phosphatidylethanolamine 2-acylhydrolase | H2O + Phosphatidylethanolamine <-> L-2-Lysophosphatidylethanolamine + Carboxylic acid + H+ | cytosol | 3.1.1.4 | nmz:NMBNZ0533_1787 | -
rxn02450_c: L-2-Lysophosphatidylethanolamine aldehydohydrolase | L-1-Lysophosphatidylethanolamine + H2O <-> Glycerophosphoethanolamine + Carboxylic acid + H+ | cytosol | 3.1.1.5 | aym:YM304_37040 | -
rxn06375_c: 1-Acyl-sn-glycero-3-phosphoethanolamine aldehydohydrolase | L-2-Lysophosphatidylethanolamine + H2O <-> Carboxylic acid + H+ + Glycerophosphoethanolamine | cytosol | 3.1.1.5 | aym:YM304_37040 | -
rxn15666_c: 2-Lysophosphatidylcholine Acylhydrolase | 2-Lysolecithin + H2O <-> Carboxylic acid + H+ + Glycerophosphocholine | cytosol | 3.1.1.5 | aym:YM304_37040 | -
rxn06562_c: Phosphatidylserine 1-acylhydrolase | H2O + ps_BS <-> 2-Acyl-sn-glycero-3-phosphoserine + Carboxylic acid + H+ | cytosol | 3.1.1.32 | nmz:NMBNZ0533_1787 | -
rxn06089_c: Phosphatidylethanolamine 1-acylhydrolase | H2O + Phosphatidylethanolamine <-> Carboxylic acid + H+ + L-1-Lysophosphatidylethanolamine | cytosol | 3.1.1.32 | nmz:NMBNZ0533_1787 | -
rxn15365_c: 2-Acyl-sn-glycero-3-phosphocholine acylhydrolase | 3-Lysolecithin + H2O <-> Glycerophosphocholine + Fatty acid + H+ | cytosol | 3.1.1.5 | aym:YM304_37040 | -
rxn15169_c: Phosphatidylcholine 2-acylhydrolase | Lecithin + H2O <-> H+ + 2-Lysolecithin + Fatty acid | cytosol | 3.1.1.4 | nmz:NMBNZ0533_1787 | -
rxn15170_c: Phosphatidylcholine 1-acylhydrolase | H2O + Lecithin <-> H+ + 3-Lysolecithin + Fatty acid | cytosol | 3.1.1.32 | nmz:NMBNZ0533_1787 | -
rxn15943_c: S-adenosylmethionine:diacylglycerylhomoserine N-methyltransferase (diacylglyceryl-N,N,N-trimethylhomoserine-forming) | DGHS + 3 S-Adenosyl-L-methionine <-> DGTS + 3 S-Adenosyl-homocysteine + 3 H+ | cytosol | - | aak:AA2016_2790 | -
rxn00539_c: Ethanolamine Ammonia-Lyase (Acetaldehyde-Forming) | Aminoethanol -> NH3 + Acetaldehyde | cytosol | 4.3.1.7 | tjr:TherJR_0036 | -
rxn06080_c: Phosphatidylglycerophosphate phosphohydrolase | Phosphatidylglycerophosphate + H2O <-> Phosphate + Phosphatidylglycerol | cytosol | 3.1.3.27 | nmp:NMBB_0425 | -
rxn07267_c: cardiolipin synthase | 2 Phosphatidylglycerol <-> Glycerol + Cardiolipin | cytosol | 2.7.8.- | poa:CW731_04880 or xph:XppCFBP6546_13635 | -
rxn06081_c: Cdp-Diacylglycerol:Phosphatidylglycerol 3-Phosphatidyltransferase | CDP-diacylglycerol + Phosphatidylglycerol <-> Cardiolipin + CMP + H+ | cytosol | 2.7.8.- | nla:NLA_6970 | -
rxn06079_c: Phosphatidylglycerol cholinephosphohydrolase | Phosphatidylglycerol + H2O <-> H+ + Glycerol-3-phosphate + 1,2-Diacyl-sn-glycerol | cytosol | 3.1.4.3 | - | -
rxn37873_c: 1.1.1.8-RXN | Glycerol-3-phosphate + NAD <-> NADH + H+ + Glycerone-phosphate | cytosol | 1.1.1.8, 1.1.1.94 | nme:NMB2060 | -
rxn31786_c: Glycerol-3-Phosphate Dehydrogenase (Nad(P)+)-(Nadp) | NADP + Glycerol-3-phosphate <-> NADPH + H+ + Glycerone-phosphate | cytosol | 1.1.1.94 | nme:NMB2060 | -
rxn06043_c: CTP:phosphatidate cytidyltransferase | CTP + 1,2-diacyl-sn-glycerol 3-phosphate <-> PPi + CDP-diacylglycerol | cytosol | 2.7.7.41 | nma:NMA0082 | -

Genes: nmt:NMV_1425, lbl:LBL_1850, lbj:LBJ_1632, poa:CW731_04880, xph:XppCFBP6546_13635, aym:YM304_37040, nmz:NMBNZ0533_1787, aak:AA2016_2790, nme:NMB2060, tjr:TherJR_0036, nmp:NMBB_0425, nma:NMA0082, nla:NLA_6970